Organism: Halobacillus alkaliphilus. Proteins placed by automatic annotation (unreviewed entries).

Sub-pathway: CDP-diacylglycerol from sn-glycerol 3-phosphate
Step 3 of 3: phosphatidate cytidylyltransferase (EC 2.7.7.41). Genes: SAMN05216353_10682 (A0A1I2KWZ0)
  a 1,2-diacyl-sn-glycero-3-phosphate + CTP + H(+) = a CDP-1,2-diacyl-sn-glycerol + diphosphate [RHEA:16229]

Pathway: CDP-diacylglycerol biosynthesis (phospholipid metabolism) in Halobacillus alkaliphilus.
